chlorophyll a degradation II

Organism: Glycine max
Source: SoyCyc table of 20230103 (computationally predicted pathway/genome database)

Identifier: PWY-6927
Pathway class: Chlorophyll a Degradation
Linked pathways: chlorophyll a -> chlorophyll cycle
Evidence in the reference record: computational

Summary (from the reference record of this pathway):
General Background Chlorophyll degradation, corresponding to the loss of green color, is an integral part of leaf senescence and fruit ripening [PMID 16113212, 15012204, 10767575, 12675736]. Chlorophyll degradation may follow one of two routes, likely depending on the physiogical context in which it occurs. This pathway, chlorophyll a degradation II, begins in the chloroplast and may be the primary route for chlorophyll degradation in senescing leaves in Arabidopsis thaliana col and other species, such as broccoli (Brassica oleracea) [PMID 19304936, 20727617]. Meanwhile, the chlorophyll a degradation I pathway may be cytosolic and may operate during fruit senescence and in response to pathogens and wounding [PMID 15598807, 18633118]. Both of these pathways appear to lead to the production of a colourless, blue-fluorescing intermediate (primary fluorescent chlorophyll catabolite or pFCC) via the formation of a red chlorophyll catabolite (RCC). Following export of pFCC from the chloroplast, the final steps of chlorophyll catabolism are species-specific and involve a diversity of modifications of pFCC before the catabolites are finally stored in the vacuole in the form of a nonfluorescent chlorophyll catabolite, or NCCs [PMID 15012204, 16448336]. NCCs share a common tetrapyrrolic skeleton with an oxygenolytically opened porphyrin macrocycle, with peripheral, species-specific modification at several side chains within different NCCs. The final conversion of modified FCCs to NCCs is a non-enzymatic reaction catalyzed by the acidic vacuolar pH. About This Pathway In this route of chlorophyll degradation, the magnesium is removed from chlorophyll a prior to the dephytylation step. The first enzyme in this pathway has not been discovered to date, but the pheophyinase (PPH) enzyme catalyzing the second reaction in Arabidopsis thaliana col has been identified and characterized [PMID 19304936]. Evidence for this alternative route was collected after it was observed that the two chlorophyllases that catalyze the first step of the chlorophyll a degradation I variant pathway are not required for chlorophyll breakdown during leaf senescence in Arabidopsis thaliana col [PMID 17996203]. It was also noted that PPH transcript levels are upregulated in senescing Arabidopsis leaves [PMID 19304936]. The next two steps, which are shared by both variant pathways, are decisive in the loss of green colour. The ring-opening of, and production of the first identifiable colourless product pFCC from pheophorbide a requires two proteins from gerontoplasts membranes and stroma. Opening of the ring through oxygenolysis of pheophorbide a is catalyzed by the membrane-localized, nonheme iron-containing monooxygenase, pheophorbide a oxygenase (PaO) which yields red bilin RCC. This compound is channeled to RCCR which further reduces it to form pFCC. Both enzymes use reduced ferredoxin as immediate electron donor [PMID 15012204].

Steps:
1. chlorophyll a + 3 H+ => pheophytin a + Mg2+ (EC 4.99.1.10; RXN-8378)
   enzyme: magnesium dechelatase, encoded by Glyma.04G243800, Glyma.06G119500
2. pheophytin a + H2O => pheophorbide a + phytol + 2 H+ (EC 3.1.1.14; RXN-8357)
   enzyme: pheophytinase a, encoded by Glyma.16G138000, Glyma.20G214000, Glyma.02G055200, Glyma.12G010600, Glyma.11G157976, Glyma.09G226000, Glyma.09G230500, Glyma.18G000300
3. pheophorbide a + dioxygen + 2 reduced ferredoxin [iron-sulfur] cluster + 2 H+ => epoxypheophorbide a + H2O + 2 oxidized ferredoxin [iron-sulfur] cluster (RXN-17252)
   enzyme: pheophorbide a oxygenase, encoded by Glyma.04G059800, Glyma.12G082100, Glyma.08G114400, Glyma.11G192300, Glyma.05G156300, Glyma.06G060200
4. epoxypheophorbide a + H2O => red chlorophyll catabolite (RXN-17253; spontaneous)
5. red chlorophyll catabolite + 2 reduced ferredoxin [iron-sulfur] cluster + 2 H+ => primary fluorescent chlorophyll catabolite + 2 oxidized ferredoxin [iron-sulfur] cluster (EC 1.3.7.12; RXN-7741)
   enzyme: red chlorophyll catabolite reductase, encoded by Glyma.02G301700, Glyma.14G012500

Genes (18): Glyma.04G243800, Glyma.06G119500, Glyma.16G138000, Glyma.20G214000, Glyma.02G055200, Glyma.12G010600, Glyma.11G157976, Glyma.09G226000, Glyma.09G230500, Glyma.18G000300, Glyma.04G059800, Glyma.12G082100, Glyma.08G114400, Glyma.11G192300, Glyma.05G156300, Glyma.06G060200, Glyma.02G301700, Glyma.14G012500
